# 8 > 1 > 6 > 3 > 3

Organism: Solanum tuberosum
Source: MapMan bin assignment (Mercator4 v7, UniTato)

Genes assigned to this bin (4):
- Soltu.DM.08G015110
- Soltu.DM.08G015120
- Soltu.DM.08G015130
- Soltu.DM.11G023860

Identifier: 8.1.6.3.3
Parent bin: 8 > 1 > 6 > 3
